# Protein modification > glycosylation > O-linked glycosylation > serine/threonine O-linked glycosylation

Organism: Chara braunii
Source: MapMan bin assignment (PLAZA 5.0)

Protein modification > glycosylation > O-linked glycosylation > serine/threonine O-linked glycosylation > O-fucosyltransferase (SPY) (1):
CBR_g30524

Protein modification > glycosylation > O-linked glycosylation > serine/threonine O-linked glycosylation > N-acetylglucosamine transferase (SEC) (1):
CBR_g46307

Identifier: 18.1.2.2
Parent bin: Protein modification > glycosylation > O-linked glycosylation
Child terms with annotated genes: Protein modification > glycosylation > O-linked glycosylation > serine/threonine O-linked glycosylation > O-fucosyltransferase (SPY) (1); Protein modification > glycosylation > O-linked glycosylation > serine/threonine O-linked glycosylation > N-acetylglucosamine transferase (SEC) (1)
